Organism: Flexivirga oryzae. Proteins placed by automatic annotation (unreviewed entries).

Sub-pathway: L-seryl-tRNA(Sec) from L-serine and tRNA(Sec)
Step 1 of 1: serine--tRNA ligase (EC 6.1.1.11). Genes: serS (FHU39_003977, A0A839NGZ5)
  tRNA(Ser) + L-serine + ATP = L-seryl-tRNA(Ser) + AMP + diphosphate + H(+) [RHEA:12292]
  tRNA(Sec) + L-serine + ATP = L-seryl-tRNA(Sec) + AMP + diphosphate + H(+) [RHEA:42580]

Sub-pathway: selenocysteinyl-tRNA(Sec) from L-seryl-tRNA(Sec) (bacterial route)
Step 1 of 1: L-seryl-tRNA(Sec) selenium transferase (EC 2.9.1.1). Genes: selA (FHU39_003213, A0A839NDD9)
  L-seryl-tRNA(Sec) + selenophosphate + H(+) = L-selenocysteinyl-tRNA(Sec) + phosphate [RHEA:22728]

Pathway: selenocysteinyl-tRNA(Sec) biosynthesis (aminoacyl-trna biosynthesis) in Flexivirga oryzae.
